# Protein modification > phosphorylation > STE protein kinase superfamily > protein kinase (MAP3K-MEKK)

Organism: Physcomitrium patens
Source: MapMan bin assignment (MapMan store resource 542)

Genes assigned to this bin (17):
- pp3c18_50v3.1
- pp3c2_18330v3.1
- pp3c20_16130v3.1
- pp3c24_6080v3.1
- pp3c18_40v3.1
- pp3c8_10220v3.1
- pp3c1_10860v3.1
- pp3c2_18300v3.1
- pp3c1_19830v3.1
- pp3c23_8340v3.1
- pp3c22_22890v3.1
- pp3c1_19780v3.1
- pp3c11_21820v3.1
- pp3c7_4010v3.1
- pp3c18_5000v3.1
- pp3c21_22400v3.1
- pp3c19_12800v3.1

Identifier: 18.4.2.2
Parent bin: Protein modification > phosphorylation > STE protein kinase superfamily
